Cellular respiration > oxidative phosphorylation > NADH dehydrogenase complex > non-core modules > alpha subcomplex > component NDUFA12
Lonicera japonica, MapMan bin assignment (PLAZA 5.0)

Identifier: 2.4.1.4.1.9
Parent bin: Cellular respiration > oxidative phosphorylation > NADH dehydrogenase complex > non-core modules > alpha subcomplex

Genes assigned to this bin (1):
- Lj3A888T26
